IMP biosynthesis via de novo pathway in Gardnerella vaginalis

Class: Purine metabolism. Proteins placed by automatic annotation (unreviewed entries).

Sub-pathway: 5-amino-1-(5-phospho-D-ribosyl)imidazole from N(2)-formyl-N(1)-(5-phospho-D-ribosyl)glycinamide
Step 2 of 2: phosphoribosylformylglycinamidine cyclo-ligase (EC 6.3.3.1). Genes: purM (AXE76_02520, A0A3E1IQU0)
  2-formamido-N(1)-(5-O-phospho-beta-D-ribosyl)acetamidine + ATP = 5-amino-1-(5-phospho-beta-D-ribosyl)imidazole + ADP + phosphate + H(+) [RHEA:23032]

Sub-pathway: 5-amino-1-(5-phospho-D-ribosyl)imidazole-4-carboxylate from 5-amino-1-(5-phospho-D-ribosyl)imidazole (N5-CAIR route)
Step 1 of 2: 5-(carboxyamino)imidazole ribonucleotide synthase (EC 6.3.4.18). Genes: purK (AXE76_02550, A0A3E1IQ35)
  5-amino-1-(5-phospho-beta-D-ribosyl)imidazole + hydrogencarbonate + ATP = 5-carboxyamino-1-(5-phospho-D-ribosyl)imidazole + ADP + phosphate + 2 H(+) [RHEA:19317]
Step 2 of 2: 5-(carboxyamino)imidazole ribonucleotide mutase (EC 5.4.99.18). Genes: purE (AXE76_02545, A0A3E1IQY9)
  5-carboxyamino-1-(5-phospho-D-ribosyl)imidazole + H(+) = 5-amino-1-(5-phospho-D-ribosyl)imidazole-4-carboxylate [RHEA:13193]

Sub-pathway: 5-amino-1-(5-phospho-D-ribosyl)imidazole-4-carboxamide from 5-amino-1-(5-phospho-D-ribosyl)imidazole-4-carboxylate
Step 1 of 2: phosphoribosylaminoimidazolesuccinocarboxamide synthase (EC 6.3.2.6). Genes: purC (AXE76_02505, A0A3E1IQ20)
  5-amino-1-(5-phospho-D-ribosyl)imidazole-4-carboxylate + L-aspartate + ATP = (2S)-2-[5-amino-1-(5-phospho-beta-D-ribosyl)imidazole-4-carboxamido]succinate + ADP + phosphate + 2 H(+) [RHEA:22628]

Sub-pathway: IMP from 5-formamido-1-(5-phospho-D-ribosyl)imidazole-4-carboxamide
Step 1 of 1: IMP cyclohydrolase (EC 3.5.4.10); phosphoribosylaminoimidazolecarboxamide formyltransferase (EC 2.1.2.3). Genes: purH (AXE76_01830, A0A3E1IRT0)
  IMP + H2O = 5-formamido-1-(5-phospho-D-ribosyl)imidazole-4-carboxamide [RHEA:18445]
  (6R)-10-formyltetrahydrofolate + 5-amino-1-(5-phospho-beta-D-ribosyl)imidazole-4-carboxamide = 5-formamido-1-(5-phospho-D-ribosyl)imidazole-4-carboxamide + (6S)-5,6,7,8-tetrahydrofolate [RHEA:22192]

Sub-pathway: N(1)-(5-phospho-D-ribosyl)glycinamide from 5-phospho-alpha-D-ribose 1-diphosphate
Step 1 of 2: amidophosphoribosyltransferase (EC 2.4.2.14). Genes: purF (AXE76_02515, A0A3E1IQP3)
  5-phospho-beta-D-ribosylamine + L-glutamate + diphosphate = 5-phospho-alpha-D-ribose 1-diphosphate + L-glutamine + H2O [RHEA:14905]
Step 2 of 2: phosphoribosylamine--glycine ligase (EC 6.3.4.13). Genes: purD (AXE76_02525, A0A3E1IQ11)
  5-phospho-beta-D-ribosylamine + glycine + ATP = N(1)-(5-phospho-beta-D-ribosyl)glycinamide + ADP + phosphate + H(+) [RHEA:17453]
